Organism: Zygosaccharomyces rouxii. Proteins placed by automatic annotation (unreviewed entries).

Sub-pathway: protein N(6)-(lipoyl)lysine from octanoyl-[acyl-carrier-protein]
Step 1 of 2: lipoyl(octanoyl) transferase (EC 2.3.1.181). Genes: ZYRO0C04488g (C5DT09)
  octanoyl-[ACP] + L-lysyl-[protein] = N(6)-octanoyl-L-lysyl-[protein] + holo-[ACP] + H(+) [RHEA:17665]

Pathway: protein lipoylation via endogenous pathway (protein modification) in Zygosaccharomyces rouxii.
